MapMan bin: Lipid metabolism > fatty acid biosynthesis > mitochondrial fatty acid synthase (mtFAS) system > hydroxyacyl-ACP dehydratase (mtHD)
Species: Hordeum vulgare
Database: MapMan bin assignment (PLAZA 5.0)
Identifier: 5.1.5.6
Parent bin: Lipid metabolism > fatty acid biosynthesis > mitochondrial fatty acid synthase (mtFAS) system

Genes assigned to this bin (2):
- Horvu_MOREX_1H01G505000
- Horvu_MOREX_1H01G532000
